Plant polysaccharide degradation in Paeniclostridium sordellii UMC178
Subsystem of AGORA2 Paeniclostridium sordellii UMC178, a genome-scale metabolic model of Paeniclostridium sordellii UMC178, version 2.01. It holds 3 reactions and 1 gene.
Reactions are grouped by the subsystem they have in other AGORA2 strains.

1. a-galactosidase (melibiose), EC 3.2.1.22
   H2O + Melibiose → D-Galactose + D-glucose  (cytoplasm)
   Genes: Paeniclostridium_sordellii_UMC178__.RAST.CDS.677

2. a-galactosidase (stachyose), EC 3.2.1.22
   H2O + Stachyose ⇌ D-Galactose + Raffinose  (cytoplasm)
   Genes: Paeniclostridium_sordellii_UMC178__.RAST.CDS.677

3. Raffinose galactohydrolase, EC 3.2.1.22
   H2O + Raffinose → D-Galactose + Sucrose  (cytoplasm)
   Genes: Paeniclostridium_sordellii_UMC178__.RAST.CDS.677